LPS lipid A biosynthesis in Paenibacillus paeoniae

Class: Bacterial outer membrane biogenesis. Proteins placed by automatic annotation (unreviewed entries).

Member: UDP-N-acetylglucosamine diphosphorylase (EC 2.7.7.23); glucosamine-1-phosphate N-acetyltransferase (EC 2.3.1.157). Genes: glmU (DX130_25220, A0A371P0T5)
  N-acetyl-alpha-D-glucosamine 1-phosphate + UTP + H(+) = UDP-N-acetyl-alpha-D-glucosamine + diphosphate [RHEA:13509]
  alpha-D-glucosamine 1-phosphate + acetyl-CoA = N-acetyl-alpha-D-glucosamine 1-phosphate + CoA + H(+) [RHEA:13725]
